# Galactose metabolism - Bacillus cereus biovar anthracis CI
KEGG pathway bal00052
Organism: Bacillus cereus biovar anthracis CI (Prokaryotes > Bacteria > Bacilli > Bacillus)
Genes are placed on KEGG's reference pathway by orthology. The organism may not use every step.
Class: Metabolism > Carbohydrate metabolism

[Reactions]
UDP-alpha-D-galactose <=> UDP-glucose. UDP-glucose <=> UDP-alpha-D-galactose (R00291, EC 5.1.3.2). Catalysed by UDP-glucose 4-epimerase: galE2 (BACI_c52570), galE3 (BACI_c54430).
D-Tagatose 6-phosphate <=> D-Tagatose 1,6-bisphosphate. D-Tagatose 6-phosphate + ATP <=> D-Tagatose 1,6-bisphosphate + ADP (R03236, EC 2.7.1.11). Catalysed by 6-phosphofructokinase 1: pfkA (BACI_c45910).
D-Tagatose 6-phosphate <=> D-Tagatose 1,6-bisphosphate. CTP + D-Tagatose 6-phosphate <=> CDP + D-Tagatose 1,6-bisphosphate (R03237, EC 2.7.1.11). Catalysed by 6-phosphofructokinase 1: pfkA.
D-Tagatose 6-phosphate <=> D-Tagatose 1,6-bisphosphate. UTP + D-Tagatose 6-phosphate <=> UDP + D-Tagatose 1,6-bisphosphate (R03238, EC 2.7.1.11). Catalysed by 6-phosphofructokinase 1: pfkA.
D-Tagatose 6-phosphate <=> D-Tagatose 1,6-bisphosphate. ITP + D-Tagatose 6-phosphate <=> IDP + D-Tagatose 1,6-bisphosphate (R03239, EC 2.7.1.11). Catalysed by 6-phosphofructokinase 1: pfkA.
alpha-D-Glucose <=> alpha-D-Glucose 6-phosphate. ATP + alpha-D-Glucose <=> ADP + alpha-D-Glucose 6-phosphate (R01786, EC 2.7.1.2). Catalysed by glucokinase: BACI_c42320.
Sucrose => D-Glucose + D-Fructose. Sucrose + H2O <=> D-Fructose + D-Glucose (R00801, EC 3.2.1.10, 3.2.1.20, 3.2.1.26). Catalysed by oligo-1,6-glucosidase: BACI_c39770; alpha-glucosidase: BACI_c04200; beta-fructofuranosidase: scrB (BACI_c07860).
Raffinose => Melibiose. Raffinose + H2O <=> Melibiose + D-Fructose (R02410, EC 3.2.1.26). Catalysed by beta-fructofuranosidase: scrB.
Stachyose => D-Gal alpha 1->6D-Gal alpha 1->6D-Glucose. Stachyose + H2O <=> D-Gal alpha 1->6D-Gal alpha 1->6D-Glucose + D-Fructose (R03635, EC 3.2.1.26). Catalysed by beta-fructofuranosidase: scrB.
D-Glucose 1-phosphate <=> UDP-glucose. UTP + D-Glucose 1-phosphate <=> Diphosphate + UDP-glucose (R00289, EC 2.7.7.9). Catalysed by UTP--glucose-1-phosphate uridylyltransferase: gtaB (BACI_c49260), BACI_pCIXO101140.
D-Glucose 1-phosphate <=> alpha-D-Glucose 6-phosphate (R00959, EC 5.4.2.2). Catalysed by phosphoglucomutase: BACI_c49270.
